Organism: Arabidopsis thaliana
Source: MapMan bin assignment (MapMan store resource 532)

Genes assigned to this bin (3):
- AT5G13500 (Hyp O-arabinosyltransferase-like protein)
- AT2G25260 (Hyp O-arabinosyltransferase-like protein)
- AT5G25265 (Hyp O-arabinosyltransferase-like protein)

MapMan bin: Cell wall organisation > cell wall proteins > hydroxyproline-rich glycoprotein activities > extensin activities > extensin glycosylation > hydroxyproline beta-1,4-arabinosyltransferase (HPAT)
Identifier: 21.4.1.3.3.2
Parent bin: Cell wall organisation > cell wall proteins > hydroxyproline-rich glycoprotein activities > extensin activities > extensin glycosylation
